# Styrene degradation - Xanthomonas fragariae
KEGG pathway xfr00643
Organism: Xanthomonas fragariae (Prokaryotes > Bacteria > other Gammaproteobacteria > Xanthomonas)
Derived from the reference map by orthology, which does not show that the pathway is active here.
Class: Metabolism > Xenobiotics biodegradation and metabolism

Reactions:
- Homogentisate => 4-Maleylacetoacetate. Homogentisate + Oxygen <=> 4-Maleylacetoacetate (R02519, EC 1.13.11.5). Catalysed by homogentisate 1,2-dioxygenase: BER92_00570.
- 4-Maleylacetoacetate <=> 4-Fumarylacetoacetate (R03181, EC 5.2.1.2). Catalysed by maleylacetoacetate isomerase: BER92_15730.
- 4-Fumarylacetoacetate => Fumarate + Acetoacetate. Acetoacetate + Fumarate <=> 4-Fumarylacetoacetate + H2O (R01364, EC 3.7.1.2). Catalysed by fumarylacetoacetate (FAA) hydrolase: BER92_15735.
